Molybdopterin biosynthesis in Chimaeribacter arupi

Class: Cofactor biosynthesis. Proteins placed by automatic annotation (unreviewed entries).

Member: molybdopterin synthase (EC 2.8.1.12). Genes: CYR34_12345 (A0A2N5EMA8)
  2 [molybdopterin-synthase sulfur-carrier protein]-C-terminal-Gly-aminoethanethioate + cyclic pyranopterin phosphate + H2O = molybdopterin + 2 [molybdopterin-synthase sulfur-carrier protein]-C-terminal Gly-Gly + 2 H(+) [RHEA:26333]
Member: molybdopterin adenylyltransferase (EC 2.7.7.75). Genes: CYR34_03335 (A0A2N5ERT7)
  molybdopterin + ATP + H(+) = adenylyl-molybdopterin + diphosphate [RHEA:31331]
Member: molybdopterin molybdotransferase (EC 2.10.1.1). Genes: CYR34_11815 (A0A2N5ELZ7)
  adenylyl-molybdopterin + molybdate = Mo-molybdopterin + AMP + H(+) [RHEA:35047]
Member: GTP 3',8-cyclase (EC 4.1.99.22). Genes: moaA (CYR34_12365, A0A2N5EMA6)
  GTP + AH2 + S-adenosyl-L-methionine = (8S)-3',8-cyclo-7,8-dihydroguanosine 5'-triphosphate + 5'-deoxyadenosine + L-methionine + A + H(+) [RHEA:49576]
Member: cyclic pyranopterin monophosphate synthase (EC 4.6.1.17). Genes: moaC (CYR34_12355, A0A2N5EMC2)
  (8S)-3',8-cyclo-7,8-dihydroguanosine 5'-triphosphate = cyclic pyranopterin phosphate + diphosphate [RHEA:49580]
Other members. Genes: moaD (CYR34_12350, A0A2N5EMA2), moaB (CYR34_12360, A0A2N5EMA5)
